EMBL GEMs Nitratireductor indicus C115: Threonine and Lysine Metabolism
Organism: Nitratireductor indicus C115
13 reactions and 23 genes.
The model file names no subsystems; reactions are grouped by the subsystem or pathway that their identifiers have in BiGG, VMH, KEGG or MetaCyc, so a group may be only a fragment of its pathway.

reaction | equation | compartment | EC | gene rule | PMID
Aspartate kinase | L-Aspartate + ATP <=> 4-Phospho-L-aspartate + ADP | cytosol | 2.7.2.4 | WP_009450767.1 or WP_009452468.1 | -
Aspartate-semialdehyde dehydrogenase | L-Aspartate 4-semialdehyde + NADP+ + Phosphate <=> 4-Phospho-L-aspartate + H+ + NADPH | cytosol | 1.2.1.11 | WP_009451005.1 | -
L-allo-threonine dehydrogenase | L-Allo-threonine + NADP+ <=> L-2-Amino-3-oxobutanoate + H+ + NADPH | cytosol | 1.1.1.381 | WP_009449668.1 | -
Homoserine dehydrogenase (NADPH) | L-Homoserine + NADP+ <=> L-Aspartate 4-semialdehyde + H+ + NADPH | cytosol | 1.1.1.3 | WP_009451743.1 | -
Dihydrodipicolinate synthase | L-Aspartate 4-semialdehyde + Pyruvate => 2,3-Dihydrodipicolinate + H+ + 2 H2O | cytosol | - | WP_009449355.1 or WP_009450306.1 or WP_009451177.1 or WP_009452069.1 or WP_009756269.1 | -
Dihydrodipicolinate reductase (NADPH) | 2,3-Dihydrodipicolinate + H+ + NADPH => NADP+ + 2,3,4,5-Tetrahydrodipicolinate | cytosol | 1.3.1.26 | WP_009449169.1 | -
Tetrahydrodipicolinate succinylase | H2O + Succinyl-CoA + 2,3,4,5-Tetrahydrodipicolinate => CoA + N-Succinyl-2-L-amino-6-oxoheptanedioate | cytosol | 2.3.1.117 | WP_009451580.1 or WP_009452938.1 | -
Succinyldiaminopimelate transaminase | 2-Oxoglutarate + N-Succinyl-LL-2,6-diaminoheptanedioate <=> L-Glutamate + N-Succinyl-2-L-amino-6-oxoheptanedioate | cytosol | 2.6.1.17 | WP_009452884.1 or WP_040672005.1 | -
Homoserine kinase | ATP + L-Homoserine => ADP + H+ + O-Phospho-L-homoserine | cytosol | 2.7.1.39 | WP_009451350.1 | -
Threonine synthase | H2O + O-Phospho-L-homoserine => Phosphate + L-Threonine | cytosol | 4.2.3.1 | WP_009451341.1 or WP_009756378.1 | -
Succinyl-diaminopimelate desuccinylase | H2O + N-Succinyl-LL-2,6-diaminoheptanedioate => LL-2,6-Diaminoheptanedioate + Succinate | cytosol | 3.5.1.18 | WP_009449872.1 or WP_009451582.1 or WP_009756600.1 | -
Diaminopimelate epimerase | LL-2,6-Diaminoheptanedioate <=> Meso-2,6-Diaminoheptanedioate | cytosol | 5.1.1.7 | WP_009450859.1 | -
Diaminopimelate decarboxylase | Meso-2,6-Diaminoheptanedioate + H+ => CO2 + L-Lysine | cytosol | 4.1.1.20 | WP_009452425.1 | -